Lipid metabolism > fatty acid biosynthesis > acetyl-CoA carboxylation > monomeric acetyl-CoA carboxylase
Musa acuminata, MapMan bin assignment (PLAZA 5.0)

Identifier: 5.1.3.1
Parent bin: Lipid metabolism > fatty acid biosynthesis > acetyl-CoA carboxylation

Genes assigned to this bin (1):
- Ma10_g18980
